L-arginine biosynthesis in Legionella bozemanae

Class: Amino-acid biosynthesis. Proteins placed by automatic annotation (unreviewed entries).

Sub-pathway: N(2)-acetyl-L-ornithine from L-glutamate
Step 4 of 4: acetylornithine transaminase (EC 2.6.1.11). Genes: argD (Lboz_1365, A0A0W0RTT4)
  N(2)-acetyl-L-ornithine + 2-oxoglutarate = N-acetyl-L-glutamate 5-semialdehyde + L-glutamate [RHEA:18049]

Sub-pathway: carbamoyl phosphate from bicarbonate
Step 1 of 1: carbamoyl-phosphate synthase (glutamine-hydrolyzing) (EC 6.3.5.5). Genes: carA (Lboz_2533, A0A0W0RIQ9)
  hydrogencarbonate + L-glutamine + 2 ATP + H2O = carbamoyl phosphate + L-glutamate + 2 ADP + phosphate + 2 H(+) [RHEA:18633]
  L-glutamine + H2O = L-glutamate + NH4(+) [RHEA:15889]
Step 1 of 1: carbamoyl-phosphate synthase (glutamine-hydrolyzing) (EC 6.3.5.5); carbamoyl-phosphate synthase (ammonia) (EC 6.3.4.16). Genes: carB (Lboz_0369, A0A0W0S1Z8)
  hydrogencarbonate + L-glutamine + 2 ATP + H2O = carbamoyl phosphate + L-glutamate + 2 ADP + phosphate + 2 H(+) [RHEA:18633]
  hydrogencarbonate + NH4(+) + 2 ATP = carbamoyl phosphate + 2 ADP + phosphate + 2 H(+) [RHEA:18029]

Sub-pathway: L-arginine from L-ornithine and carbamoyl phosphate
Step 2 of 3: argininosuccinate synthase (EC 6.3.4.5). Genes: argG (Lboz_1668, A0A0W0RT51)
  L-citrulline + L-aspartate + ATP = 2-(N(omega)-L-arginino)succinate + AMP + diphosphate + H(+) [RHEA:10932]
Step 3 of 3: argininosuccinate lyase (EC 4.3.2.1). Genes: argH (Lboz_1669, A0A0W0RT60)
  2-(N(omega)-L-arginino)succinate = fumarate + L-arginine [RHEA:24020]

Not placed at a step:
Other members. Genes: argR (Lboz_1664, A0A0W0RT47)
